Amino acid metabolism > biosynthesis > aspartate family > aspartate-derived amino acids > isoleucine
Amborella trichopoda, MapMan bin assignment (PLAZA 5.0)

Identifier: 4.1.2.2.8
Parent bin: Amino acid metabolism > biosynthesis > aspartate family > aspartate-derived amino acids
Child terms with annotated genes: Amino acid metabolism > biosynthesis > aspartate family > aspartate-derived amino acids > isoleucine > threonine reactive imine intermediate deaminase (RidA) (3); Amino acid metabolism > biosynthesis > aspartate family > aspartate-derived amino acids > isoleucine > acetolactate synthase complex (3); Amino acid metabolism > biosynthesis > aspartate family > aspartate-derived amino acids > isoleucine > ketol-acid reductoisomerase (1); Amino acid metabolism > biosynthesis > aspartate family > aspartate-derived amino acids > isoleucine > dihydroxy-acid dehydratase (1); Amino acid metabolism > biosynthesis > aspartate family > aspartate-derived amino acids > isoleucine > valine/leucine/isoleucine aminotransferase (4)

Amino acid metabolism > biosynthesis > aspartate family > aspartate-derived amino acids > isoleucine > threonine reactive imine intermediate deaminase (RidA) (3):
ATR0776G085, ATR0794G030, ATR0794G138

Amino acid metabolism > biosynthesis > aspartate family > aspartate-derived amino acids > isoleucine > acetolactate synthase complex (3):
ATR0561G089, ATR0743G027, ATR0752G102

Amino acid metabolism > biosynthesis > aspartate family > aspartate-derived amino acids > isoleucine > ketol-acid reductoisomerase (1):
ATR0602G294

Amino acid metabolism > biosynthesis > aspartate family > aspartate-derived amino acids > isoleucine > dihydroxy-acid dehydratase (1):
ATR0787G169

Amino acid metabolism > biosynthesis > aspartate family > aspartate-derived amino acids > isoleucine > valine/leucine/isoleucine aminotransferase (4):
ATR0807G064, ATR0661G172, ATR0807G104, ATR0807G192
